Glyoxylate and dicarboxylate metabolism in Mycosphaerella graminicola (strain CBS 115943 / IPO323)
Subsystem of Path2Models BMID000000142190, a genome-scale metabolic model of Mycosphaerella graminicola (strain CBS 115943 / IPO323). It holds 20 reactions and 32 genes.
The model assigns no subsystems; reactions are grouped by the KEGG pathway of their KEGG reaction, so a group may be only a fragment of its pathway. Arrows are two-way because the pipeline did not curate directions.

1. isocitrate hydro-lyase (cis-aconitate-forming), EC 4.2.1.3
   H2O + cis-aconitate(3-) <-> isocitrate(3-)  (intracellular)
   Genes: ACO1 or ACO2

2. isocitrate glyoxylate-lyase (succinate-forming), EC 4.1.3.1
   isocitrate(3-) <-> succinate(2-) + glyoxylate  (intracellular)
   Genes: MYCGRDRAFT_102083 or MYCGRDRAFT_83726

3. L-Serine:glyoxylate aminotransferase, EC 2.6.1.45
   L-serine + glyoxylate <-> glycine + 3-hydroxypyruvate  (intracellular)
   Genes: MYCGRDRAFT_106396 or MYCGRDRAFT_72901 or MYCGRDRAFT_82700

4. 5,10-Methylenetetrahydrofolate:glycine hydroxymethyltransferase, EC 2.1.2.1
   (6R)-5,10-methylenetetrahydrofolate + H2O + glycine <-> L-serine + (6S)-5,6,7,8-tetrahydrofolate  (intracellular)
   Genes: MYCGRDRAFT_72901 or MYCGRDRAFT_82700 or MYCGRDRAFT_84158

5. 10-Formyltetrahydrofolate amidohydrolase, EC 3.5.1.10
   H2O + 10-formyltetrahydrofolate(2-) <-> H(+) + formate + (6S)-5,6,7,8-tetrahydrofolate  (intracellular)
   Genes: MYCGRDRAFT_110096

6. Formamide amidohydrolase, EC 3.5.1.49
   formamide + H2O <-> NH4(+) + formate  (intracellular)
   Genes: MYCGRDRAFT_100493

7. L-Glutamate:ammonia ligase (ADP-forming), EC 6.3.1.2
   H(+) + L-glutamine zwitterion + ADP + phosphate <-> NH4(+) + ATP + L-glutamate  (intracellular)
   Genes: MYCGRDRAFT_102064 or MYCGRDRAFT_107090

8. Glycine:2-oxoglutarate aminotransferase, EC 2.6.1.4, 2.6.1.44
   2-oxoglutarate + glycine <-> glyoxylate + L-glutamate  (intracellular)
   Genes: MYCGRDRAFT_106396

9. acetyl-CoA:glyoxylate C-acetyltransferase (thioester-hydrolysing, carboxymethyl-forming), EC 2.3.3.9, 4.1.3.2
   H2O + acetyl-CoA(4-) + glyoxylate <-> H(+) + CoA + (S)-malate  (intracellular)
   Genes: MYCGRDRAFT_70677

10. (S)-malate:NAD+ oxidoreductase, EC 1.1.1.299, 1.1.1.37, 1.1.1.38
   H(+) + NADH(2-) + oxaloacetate <-> NAD(+) + (S)-malate  (intracellular)
   Genes: MDH2 or mdh1

11. glycine synthase, EC 1.4.4.2, 1.8.1.4, 2.1.2.10
   glycine + (6S)-5,6,7,8-tetrahydrofolate + NAD(+) <-> NADH(2-) + CO(2) + NH4(+) + (6R)-5,10-methylenetetrahydrofolate  (intracellular)
   Genes: MYCGRDRAFT_103362 or MYCGRDRAFT_84158

12. Glycolate:NAD+ oxidoreductase, EC 1.1.1.26, 1.1.1.29, 1.1.1.79
   H(+) + NADH(2-) + glyoxylate <-> glycolate + NAD(+)  (intracellular)
   Genes: MYCGRDRAFT_32337

13. Glycolate:oxygen 2-oxidoreductase, EC 1.1.3.-, 1.1.3.15
   hydrogen peroxide + glyoxylate <-> glycolate + dioxygen  (intracellular)
   Genes: MYCGRDRAFT_32337

14. glycolate:NADP+ oxidoreductase, EC 1.1.1.26, 1.1.1.79
   H(+) + NADPH + glyoxylate <-> glycolate + NADP(+)  (intracellular)
   Genes: MYCGRDRAFT_32337

15. hydrogen-peroxide:hydrogen-peroxide oxidoreductase, EC 1.11.1.21, 1.11.1.6
   2 H2O + dioxygen <-> 2 hydrogen peroxide  (intracellular)
   Genes: MYCGRDRAFT_42149 or MYCGRDRAFT_85387 or MYCGRDRAFT_98331

16. D-Ribulose 1,5-bisphosphate oxygenase, EC 4.1.1.-, 4.1.1.39
   2 H(+) + 3-phospho-D-glycerate + 2-phosphonatoglycolate(3-) <-> D-ribulose 1,5-bisphosphate(4-) + dioxygen  (intracellular)
   Genes: MYCGRDRAFT_58295 or MYCGRDRAFT_65177 or MYCGRDRAFT_70433 or MYCGRDRAFT_77779

17. citrate hydro-lyase (cis-aconitate-forming), EC 4.2.1.3, 4.2.1.4
   H2O + cis-aconitate(3-) <-> citrate  (intracellular)
   Genes: ACO1 or ACO2

18. acetyl-CoA:oxaloacetate C-acetyltransferase (thioester-hydrolysing), EC 2.3.3.1, 2.3.3.3, 4.1.3.7
   H2O + acetyl-CoA(4-) + oxaloacetate <-> H(+) + CoA + citrate  (intracellular)
   Genes: CIT2 or CIT3 or CIT1 or MYCGRDRAFT_105760 or MYCGRDRAFT_62567

19. Acetyl-CoA:acetyl-CoA C-acetyltransferase, EC 2.3.1.16, 2.3.1.9
   CoA + acetoacetyl-CoA(4-) <-> 2 acetyl-CoA(4-)  (intracellular)
   Genes: ERG10 or MYCGRDRAFT_65302

20. ATP:(R)-glycerate 3-phosphotransferase, EC 2.7.1.31
   H(+) + 3-phospho-D-glycerate + ADP <-> D-glycerate + ATP  (intracellular)
   Genes: MYCGRDRAFT_31557